Path2Models BMID000000140710: Citrate cycle (TCA cycle)
Organism: Shigella boydii serotype 18 (strain CDC 3083-94 / BS512)
25 reactions and 45 genes.
The model assigns no subsystems; reactions are grouped by the KEGG pathway of their KEGG reaction, so a group may be only a fragment of its pathway. Arrows are two-way because the pipeline did not curate directions.

reaction | equation | compartment | EC | gene rule | PMID
MNXR5404_i: oxalosuccinate carboxy-lyase (2-oxoglutarate-forming) | H(+) + oxalatosuccinate(3-) <=> CO(2) + 2-oxoglutarate | intracellular | 1.1.1.41, 1.1.1.42, 4.1.1.- | SbBS512_E1315 or MetaCyc_GI0O_1315_MONOMER | -
MNXR59171_i: R00621 | 2 H(+) + 2-oxoglutarate + Thiamine diphosphate <=> CO(2) + 3-Carboxy-1-hydroxypropyl-ThPP | intracellular | 1.2.4.2 | SbBS512_E0645 or SbBS512_E0109 or SbBS512_E0646 | -
MNXR59473_i: R03316 | [Dihydrolipoyllysine-residue succinyltransferase] S-succinyldihydrolipoyllysine + Thiamine diphosphate <=> 3-Carboxy-1-hydroxypropyl-ThPP + Enzyme N6-(lipoyl)lysine | intracellular | 1.2.4.2 | SbBS512_E0645 or SbBS512_E0109 or SbBS512_E0646 | -
MNXR59470_i: R03270 | H(+) + [Dihydrolipoyllysine-residue acetyltransferase] S-acetyldihydrolipoyllysine + Thiamine diphosphate <=> 2-Hydroxyethyl-ThPP + Enzyme N6-(lipoyl)lysine | intracellular | 1.2.4.1 | SbBS512_E0107 or SbBS512_E0108 or SbBS512_E0109 | -
MNXR59103_i: pyruvate:thiamin diphosphate acetaldehydetransferase (decarboxylating) | H(+) + H(+) + pyruvate + Thiamine diphosphate <=> CO(2) + 2-Hydroxyethyl-ThPP | intracellular | 1.2.4.1, 2.2.1.6, 4.1.1.1 | SbBS512_E0107 or SbBS512_E0072 or SbBS512_E4151 or SbBS512_E4152 or SbBS512_E4248 or SbBS512_E4249 or SbBS512_E0108 or SbBS512_E0109 or MetaCyc_GI0O_2461_MONOMER or MetaCyc_GI0O_107_MONOMER | -
MNXR4383_i: ATP:oxaloacetate carboxy-lyase (transphosphorylating;phosphoenolpyruvate-forming) | CO(2) + ADP + phosphoenolpyruvate <=> ATP + oxaloacetate | intracellular | 4.1.1.49 | SbBS512_E3782 or SbBS512_E4442 or MetaCyc_GI0O_3782_MONOMER | -
MNXR1298_i: acetyl-CoA:oxaloacetate C-acetyltransferase (thioester-hydrolysing) | H2O + acetyl-CoA(4-) + oxaloacetate <=> H(+) + CoA + citrate | intracellular | 2.3.3.1, 2.3.3.3, 4.1.3.7 | SbBS512_E0638 or SbBS512_E0529 or SbBS512_E0530 or SbBS512_E0531 or MetaCyc_GI0O_635_MONOMER | -
MNXR443_i: citrate hydro-lyase (cis-aconitate-forming) | H2O + cis-aconitate(3-) <=> citrate | intracellular | 4.2.1.3, 4.2.1.4 | SbBS512_E0111 or MetaCyc_GI0O_111_MONOMER | -
MNXR389_i: acetyl-CoA:oxaloacetate C-acetyltransferase [(pro-S)-carboxymethyl-forming, ADP-phosphorylating] | CoA + citrate + ATP <=> acetyl-CoA(4-) + oxaloacetate + ADP + phosphate | intracellular | 2.3.3.8, 4.1.3.6 | SbBS512_E0638 or SbBS512_E0529 or SbBS512_E0530 or SbBS512_E0531 | -
MNXR15075_i: acetyl-CoA:enzyme N6-(dihydrolipoyl)lysine S-acetyltransferase | dihydrolipoylprotein + acetyl-CoA(4-) <=> CoA + [Dihydrolipoyllysine-residue acetyltransferase] S-acetyldihydrolipoyllysine | intracellular | 2.3.1.12 | SbBS512_E0108 or SbBS512_E0107 or SbBS512_E0109 | -
MNXR56605_i: pyruvate:ferredoxin 2-oxidoreductase (CoA-acetylating) | H(+) + CO(2) + reduced ferredoxin + acetyl-CoA(4-) <=> CoA + oxidized ferredoxin + pyruvate | intracellular | 1.2.7.-, 1.2.7.1 | SbBS512_E0107 or SbBS512_E0108 or SbBS512_E0109 or SbBS512_E2425 or SbBS512_E2525 or SbBS512_E3243 or SbBS512_E4437 or SbBS512_E1615 | -
MNXR3972_i: 2-oxoglutarate:ferredoxin oxidoreductase (decarboxylating) | 2 H(+) + CO(2) + 2 reduced ferredoxin + succinyl-CoA(5-) <=> CoA + 2 oxidized ferredoxin + 2-oxoglutarate | intracellular | 1.2.7.3 | SbBS512_E0109 or SbBS512_E0645 or SbBS512_E0646 | -
MNXR31728_i: Isocitrate:NAD+ oxidoreductase (decarboxylating) | NAD(+) + isocitrate(3-) <=> NADH(2-) + CO(2) + 2-oxoglutarate | intracellular | 1.1.1.286, 1.1.1.41 | SbBS512_E1315 | -
MNXR55831_i: GTP:oxaloacetate carboxy-lyase (adding GTP;phosphoenolpyruvate-forming) | H(+) + oxaloacetate + GTP <=> CO(2) + GDP(2-) + phosphoenolpyruvate | intracellular | 4.1.1.32 | SbBS512_E3782 or SbBS512_E4442 | -
MNXR57656_i: ITP:oxaloacetate carboxy-lyase (adding ITP; phosphoenolpyruvate-forming) | H(+) + CO(2) + phosphoenolpyruvate + IDP <=> ITP(3-) + oxaloacetate | intracellular | 4.1.1.32, 4.1.1.49 | SbBS512_E3782 or SbBS512_E4442 | -
MNXR59181_i: Succinate:CoA ligase (IDP-forming) | H(+) + phosphate + IDP + succinyl-CoA(5-) <=> CoA + succinate(2-) + ITP(3-) | intracellular | 6.2.1.4 | SbBS512_E0647 or SbBS512_E0648 | -
MNXR4958_i: Succinate:CoA ligase (ADP-forming) | ADP + phosphate + succinyl-CoA(5-) <=> CoA + succinate(2-) + ATP | intracellular | 6.2.1.4, 6.2.1.5 | SbBS512_E0647 or SbBS512_E0648 | -
MNXR55927_i: Succinate:CoA ligase (GDP-forming) | H(+) + CoA + succinate(2-) + GTP <=> GDP(2-) + phosphate + succinyl-CoA(5-) | intracellular | 6.2.1.4 | SbBS512_E0647 or SbBS512_E0648 | -
MNXR15076_i: succinyl-CoA:enzyme N6-(dihydrolipoyl)lysine S-succinyltransferase | dihydrolipoylprotein + succinyl-CoA(5-) <=> CoA + [Dihydrolipoyllysine-residue succinyltransferase] S-succinyldihydrolipoyllysine | intracellular | 2.3.1.61 | SbBS512_E0646 or SbBS512_E0109 or SbBS512_E0645 | -
MNXR35686_i: Succinate:ubiquinone oxidoreductase | succinate(2-) + Ubiquinone <=> Ubiquinol + fumarate(2-) | intracellular | 1.3.5.1 | SbBS512_E0640 or SbBS512_E0641 or SbBS512_E0642 or SbBS512_E0643 or SbBS512_E4683 or SbBS512_E4684 or SbBS512_E4685 or SbBS512_E4686 | -
MNXR2338_i: (S)-malate hydro-lyase (fumarate-forming) | H2O + fumarate(2-) <=> (S)-malate | intracellular | 4.2.1.2 | SbBS512_E1796 or SbBS512_E1798 or MetaCyc_GI0O_1799_MONOMER or MetaCyc_GI0O_1800_MONOMER | -
MNXR3464_i: (S)-malate:NAD+ oxidoreductase | H(+) + NADH(2-) + oxaloacetate <=> NAD(+) + (S)-malate | intracellular | 1.1.1.299, 1.1.1.37, 1.1.1.38 | SbBS512_E3540 or MetaCyc_GI0O_3539_MONOMER | -
MNXR60456_i: enzyme N6-(dihydrolipoyl)lysine:NAD+ oxidoreductase | H(+) + NADH(2-) + Enzyme N6-(lipoyl)lysine <=> dihydrolipoylprotein + NAD(+) | intracellular | 1.8.1.4 | SbBS512_E0109 or SbBS512_E0645 or SbBS512_E0646 or SbBS512_E0107 or SbBS512_E0108 | -
MNXR35657_i: Isocitrate:NADP+ oxidoreductase | H(+) + oxalatosuccinate(3-) + NADPH <=> NADP(+) + isocitrate(3-) | intracellular | 1.1.1.42 | SbBS512_E1315 | -
MNXR30609_i: isocitrate hydro-lyase (cis-aconitate-forming) | H2O + cis-aconitate(3-) <=> isocitrate(3-) | intracellular | 4.2.1.3 | SbBS512_E0111 | -